# Bacterial secretion system - Acinetobacter haemolyticus
KEGG pathway ahl03070
Organism: Acinetobacter haemolyticus (Prokaryotes > Bacteria > other Gammaproteobacteria > Acinetobacter)
Genes are placed on KEGG's reference pathway by orthology. The organism may not use every step.
Class: Environmental Information Processing > Membrane transport

[Genes]
AHTJS_15140: type II secretion system protein GspD [K02453]
AHTJS_15145: general secretion pathway protein [K02452]
AHTJS_14625: type II secretion system protein GspF [K02455]
AHTJS_08680: type II secretion system protein GspH [K02456]
AHTJS_14620: type II secretion system protein GspG [K02456]
AHTJS_08675: type II secretion system protein GspI [K02458]
AHTJS_08670: type II secretion system protein GspJ [K02459]
AHTJS_08665: general secretion pathway protein GspK [K02460]
AHTJS_06910: general secretion pathway protein GspL [K02461]
AHTJS_09285: type II secretion system protein E [K02454; EC 7.4.2.8]
AHTJS_13005: type II secretion system protein GspE [K02454; EC 7.4.2.8]
AHTJS_02845: protein-export membrane protein SecD [K03072]
AHTJS_02840: protein-export membrane protein SecF [K03074]
AHTJS_15090: preprotein translocase subunit SecE [K03073]
AHTJS_14840: preprotein translocase subunit SecG [K03075]
AHTJS_02160: preprotein translocase subunit SecY [K03076]
AHTJS_02850: preprotein translocase subunit YajC [K03210]
AHTJS_16885: membrane protein insertase YidC [K03217]
AHTJS_03140: preprotein translocase subunit SecA [K03070; EC 7.4.2.8]
AHTJS_08470: signal recognition particle-docking protein FtsY [K03110]
AHTJS_13900: protein-export chaperone SecB [K03071]
AHTJS_12355: signal recognition particle protein [K03106; EC 3.6.5.4]
AHTJS_02410: Sec-independent protein translocase TatA [K03116]
AHTJS_02405: twin arginine-targeting protein translocase TatB [K03117]
AHTJS_02400: twin arginine-targeting protein translocase TatC [K03118]
AHTJS_10905: type VI secretion system protein [K11904]
AHTJS_09235: type VI secretion system protein [K11904]
AHTJS_03225: type VI secretion system protein [K11904]
AHTJS_04250: type VI secretion protein [K11891]
